Pathway: O-Antigen nucleotide sugar biosynthesis - Pantoea piersonii
KEGG pathway kpie00541
Organism: Pantoea piersonii (Prokaryotes > Bacteria > Enterobacteria > Pantoea)
Genes are placed on KEGG's reference pathway by orthology. The organism may not use every step.
Class: Metabolism > Glycan biosynthesis and metabolism

## Und-P-alpha-L-Ara4N biosynthesis, UDP-Glc => UDP-L-Ara4FN => Und-P-alpha-L-Ara4N (module M00761, complete in this genome)
1) UDP-glucose => UDP-glucuronate. UDP-glucose + H2O + 2 NAD+ <=> UDP-glucuronate + 2 NADH + 2 H+ (R00286, EC 1.1.1.22). Catalysed by UDPglucose 6-dehydrogenase: N5580_07835.
2) UDP-glucuronate => UDP-L-Ara4O. UDP-glucuronate + NAD+ <=> UDP-L-Ara4O + CO2 + NADH + H+ (R07658, EC 1.1.1.305). Catalysed by UDP-4-amino-4-deoxy-L-arabinose formyltransferase / UDP-glucuronic acid dehydrogenase (UDP-4-keto-hexauronic acid decarboxylating): arnA (N5580_08200).
3) UDP-L-Ara4O => UDP-L-Ara4N. UDP-L-Ara4O + L-Glutamate <=> UDP-L-Ara4N + 2-Oxoglutarate (R07659, EC 2.6.1.87). Catalysed by UDP-4-amino-4-deoxy-L-arabinose-oxoglutarate aminotransferase: arnB (N5580_08190).
4) UDP-L-Ara4N => UDP-L-Ara4FN. 10-Formyltetrahydrofolate + UDP-L-Ara4N <=> Tetrahydrofolate + UDP-L-Ara4FN (R07660, EC 2.1.2.13). Catalysed by UDP-4-amino-4-deoxy-L-arabinose formyltransferase / UDP-glucuronic acid dehydrogenase (UDP-4-keto-hexauronic acid decarboxylating): arnA.
5) UDP-L-Ara4FN => Undecaprenyl phosphate alpha-L-Ara4FN. UDP-L-Ara4FN + di-trans,poly-cis-Undecaprenyl phosphate <=> Undecaprenyl phosphate alpha-L-Ara4FN + UDP (R07661, EC 2.4.2.53). Catalysed by undecaprenyl-phosphate 4-deoxy-4-formamido-L-arabinose transferase: arnC (N5580_08195).
6) Undecaprenyl phosphate alpha-L-Ara4FN => Undecaprenyl phosphate alpha-L-Ara4N. Undecaprenyl phosphate alpha-L-Ara4FN + H2O <=> Undecaprenyl phosphate alpha-L-Ara4N + Formate (R07662, EC 3.5.1.-). Catalysed by undecaprenyl phosphate-alpha-L-ara4FN deformylase: arnD (N5580_08205).

## ADP-LDmanHep biosynthesis, sedoheptulose-7P => ADP-LDmanHep (module M00064, complete in this genome)
1) Sedoheptulose 7-phosphate <=> D-glycero-beta-D-manno-Heptose 7-phosphate (R05645, EC 5.3.1.28). Catalysed by D-sedoheptulose 7-phosphate isomerase: lpcA (N5580_14460).
2) D-glycero-beta-D-manno-Heptose 7-phosphate => D-glycero-beta-D-manno-Heptose 1,7-bisphosphate. ATP + D-glycero-beta-D-manno-Heptose 7-phosphate <=> ADP + D-glycero-beta-D-manno-Heptose 1,7-bisphosphate (R05646, EC 2.7.1.167). Catalysed by D-beta-D-heptose 7-phosphate kinase / D-beta-D-heptose 1-phosphate adenosyltransferase: hldE (N5580_02595).
3) D-glycero-beta-D-manno-Heptose 1,7-bisphosphate => D-glycero-beta-D-manno-Heptose 1-phosphate. D-glycero-beta-D-manno-Heptose 1,7-bisphosphate + H2O <=> D-glycero-beta-D-manno-Heptose 1-phosphate + Orthophosphate (R05647, EC 3.1.3.82). Catalysed by D-glycero-D-manno-heptose 1,7-bisphosphate phosphatase: gmhB (N5580_14680).
4) D-glycero-beta-D-manno-Heptose 1-phosphate => ADP-D-glycero-beta-D-manno-heptose. ATP + D-glycero-beta-D-manno-Heptose 1-phosphate <=> Diphosphate + ADP-D-glycero-beta-D-manno-heptose (R05644, EC 2.7.7.70). Catalysed by D-beta-D-heptose 7-phosphate kinase / D-beta-D-heptose 1-phosphate adenosyltransferase: hldE.
5) ADP-D-glycero-beta-D-manno-heptose <=> ADP-L-glycero-beta-D-manno-heptose (R05176, EC 5.1.3.20). Catalysed by ADP-L-glycero-D-manno-heptose 6-epimerase: rfaD (N5580_17875).

## CMP-KDO biosynthesis, ribulose-5P => CMP-KDO (module M00063, complete in this genome)
1) D-Ribulose 5-phosphate <=> D-Arabinose 5-phosphate. D-Arabinose 5-phosphate <=> D-Ribulose 5-phosphate (R01530, EC 5.3.1.13). Catalysed by arabinose-5-phosphate isomerase: kdsD (N5580_16285).
2) D-Arabinose 5-phosphate => 3-Deoxy-D-manno-octulosonate 8-phosphate. 3-Deoxy-D-manno-octulosonate 8-phosphate + Orthophosphate <=> Phosphoenolpyruvate + D-Arabinose 5-phosphate + H2O (R03254, EC 2.5.1.55). Catalysed by 2-dehydro-3-deoxyphosphooctonate aldolase (KDO 8-P synthase): kdsA (N5580_10170).
3) 3-Deoxy-D-manno-octulosonate 8-phosphate => 3-Deoxy-D-manno-octulosonate. 3-Deoxy-D-manno-octulosonate 8-phosphate + H2O <=> 3-Deoxy-D-manno-octulosonate + Orthophosphate (R03350, EC 3.1.3.45). Catalysed by 3-deoxy-D-manno-octulosonate 8-phosphate phosphatase (KDO 8-P phosphatase): kdsC (N5580_16290).
4) 3-Deoxy-D-manno-octulosonate => CMP-3-deoxy-D-manno-octulosonate. CTP + 3-Deoxy-D-manno-octulosonate <=> Diphosphate + CMP-3-deoxy-D-manno-octulosonate (R03351, EC 2.7.7.38). Catalysed by 3-deoxy-manno-octulosonate cytidylyltransferase (CMP-KDO synthetase): kdsB (N5580_11510).

## dTDP-D-Fuc4NAc biosynthesis, Glc-1P => dTDP-D-Fuc4NAc (module M01025, complete in this genome)
1) D-Glucose 1-phosphate => dTDP-glucose. dTTP + D-Glucose 1-phosphate <=> Diphosphate + dTDP-glucose (R02328, EC 2.7.7.24). Catalysed by glucose-1-phosphate thymidylyltransferase: rfbA (N5580_17460).
2) dTDP-glucose => dTDP-4-oxo-6-deoxy-D-glucose. dTDP-glucose <=> dTDP-4-oxo-6-deoxy-D-glucose + H2O (R06513, EC 4.2.1.46). Catalysed by dTDP-glucose 4,6-dehydratase: rfbB (N5580_17465).
3) dTDP-4-oxo-6-deoxy-D-glucose => dTDP-4-amino-4,6-dideoxy-D-galactose. dTDP-4-amino-4,6-dideoxy-D-galactose + 2-Oxoglutarate <=> dTDP-4-oxo-6-deoxy-D-glucose + L-Glutamate (R04438, EC 2.6.1.59). Catalysed by dTDP-4-amino-4,6-dideoxygalactose transaminase: rffA (N5580_17450).
4) dTDP-4-amino-4,6-dideoxy-D-galactose => dTDP-4-acetamido-4,6-dideoxy-alpha-D-galactose. Acetyl-CoA + dTDP-4-amino-4,6-dideoxy-D-galactose <=> CoA + dTDP-4-acetamido-4,6-dideoxy-alpha-D-galactose (R10142, EC 2.3.1.210). Catalysed by dTDP-4-amino-4,6-dideoxy-D-galactose acyltransferase: rffC (N5580_17455).

## GDP-6-deoxy-Tal biosynthesis, GDP-Man => GDP-6-deoxy-Tal (module M01019, complete in this genome)
1) GDP-mannose => GDP-4-dehydro-6-deoxy-D-mannose. GDP-mannose <=> GDP-4-dehydro-6-deoxy-D-mannose + H2O (R00888, EC 4.2.1.47). Catalysed by GDPmannose 4,6-dehydratase: gmd (N5580_06180).
2) GDP-4-dehydro-6-deoxy-D-mannose => GDP-6-deoxy-D-talose. GDP-6-deoxy-D-talose + NAD+ <=> GDP-4-dehydro-6-deoxy-D-mannose + NADH + H+ (R03396, EC 1.1.1.135). Catalysed by GDP-6-deoxy-D-talose 4-dehydrogenase: N5580_06185. Alternatively: GDP-6-deoxy-D-talose + NADP+ <=> GDP-4-dehydro-6-deoxy-D-mannose + NADPH + H+ (R03398, EC 1.1.1.135). Catalysed by GDP-6-deoxy-D-talose 4-dehydrogenase: N5580_06185.

## UDP-ManNAcA biosynthesis, UDP-GlcNAc => UDP-ManNAcA (module M01014, complete in this genome)
1) UDP-N-acetyl-alpha-D-glucosamine <=> UDP-N-acetyl-D-mannosamine (R00420, EC 5.1.3.14). Catalysed by UDP-N-acetylglucosamine 2-epimerase (non-hydrolysing): wecB (N5580_17475).
2) UDP-N-acetyl-D-mannosamine => UDP-N-acetyl-D-mannosaminouronate. UDP-N-acetyl-D-mannosamine + 2 NAD+ + H2O <=> UDP-N-acetyl-D-mannosaminouronate + 2 NADH + 2 H+ (R03317, EC 1.1.1.336). Catalysed by UDP-N-acetyl-D-mannosaminuronic acid dehydrogenase: wecC (N5580_17470).

## GDP-DDmanHep biosynthesis, sedoheptulose-7P => GDP-DDmanHep (module M01028, partly present)
1) Sedoheptulose 7-phosphate <=> D-glycero-alpha-D-manno-Heptose 7-phosphate (R09769, EC 5.3.1.28). Catalysed by D-sedoheptulose 7-phosphate isomerase: lpcA.
2) D-glycero-alpha-D-manno-Heptose 7-phosphate => D-glycero-alpha-D-manno-Heptose 1,7-bisphosphate. Reaction R09770. No gene is listed for this step.
3) D-glycero-alpha-D-manno-Heptose 1,7-bisphosphate => D-glycero-alpha-D-manno-Heptose 1-phosphate. D-glycero-alpha-D-manno-Heptose 1,7-bisphosphate + H2O <=> D-glycero-alpha-D-manno-Heptose 1-phosphate + Orthophosphate (R09771, EC 3.1.3.83). Catalysed by D-glycero-D-manno-heptose 1,7-bisphosphate phosphatase: gmhB.
4) D-glycero-alpha-D-manno-Heptose 1-phosphate => GDP-D-glycero-alpha-D-manno-heptose. Reaction R09772. No gene is listed for this step.

## Further reactions
- D-Mannose 1-phosphate <=> GDP-mannose. GTP + D-Mannose 1-phosphate <=> Diphosphate + GDP-mannose (R00885, EC 2.7.7.13). Catalysed by mannose-1-phosphate guanylyltransferase: N5580_06150.
- D-Glucose 1-phosphate <=> UDP-glucose. UTP + D-Glucose 1-phosphate <=> Diphosphate + UDP-glucose (R00289, EC 2.7.7.9). Catalysed by UTP--glucose-1-phosphate uridylyltransferase: galF (N5580_06140), galU (N5580_07830).
- N-Acetyl-alpha-D-glucosamine 1-phosphate => UDP-N-acetyl-alpha-D-glucosamine. UTP + N-Acetyl-alpha-D-glucosamine 1-phosphate <=> Diphosphate + UDP-N-acetyl-alpha-D-glucosamine (R00416, EC 2.7.7.23). Catalysed by bifunctional UDP-N-acetylglucosamine pyrophosphorylase / glucosamine-1-phosphate N-acetyltransferase: glmU (N5580_18305).

## Modules complete in this genome
- CMP-KDO biosynthesis, ribulose-5P => CMP-KDO (M00063)
- ADP-LDmanHep biosynthesis, sedoheptulose-7P => ADP-LDmanHep (M00064)
- Und-P-alpha-L-Ara4N biosynthesis, UDP-Glc => UDP-L-Ara4FN => Und-P-alpha-L-Ara4N (M00761)
- UDP-ManNAcA biosynthesis, UDP-GlcNAc => UDP-ManNAcA (M01014)
- dTDP-D-Fuc4NAc biosynthesis, Glc-1P => dTDP-D-Fuc4NAc (M01025)
- GDP-6-deoxy-Tal biosynthesis, GDP-Man => GDP-6-deoxy-Tal (M01019)
